LPS lipid A biosynthesis in Bifidobacterium castoris

Class: Bacterial outer membrane biogenesis. Proteins placed by automatic annotation (unreviewed entries).

Member: glucosamine-1-phosphate N-acetyltransferase (EC 2.3.1.157); UDP-N-acetylglucosamine diphosphorylase (EC 2.7.7.23). Genes: glmU (D2E22_1032, A0A430F7N8)
  alpha-D-glucosamine 1-phosphate + acetyl-CoA = N-acetyl-alpha-D-glucosamine 1-phosphate + CoA + H(+) [RHEA:13725]
  N-acetyl-alpha-D-glucosamine 1-phosphate + UTP + H(+) = UDP-N-acetyl-alpha-D-glucosamine + diphosphate [RHEA:13509]
